# Naphthalene degradation - Anoxybacter fermentans
KEGG pathway aft00626
Organism: Anoxybacter fermentans (Prokaryotes > Bacteria > Clostridia > Anoxybacter)
Derived from the reference map by orthology, which does not show that the pathway is active here.
Only part of this genome's gene assignments is listed here.
Class: Metabolism > Xenobiotics biodegradation and metabolism

Reactions:
  1-Hydroxymethylnaphthalene => 1-Naphthaldehyde. 1-Hydroxymethylnaphthalene + NAD+ <=> 1-Naphthaldehyde + NADH + H+ (R06917, EC 1.1.1.1). Catalysed by alcohol dehydrogenase: BBF96_12560.
  (2-Naphthyl)methanol => 2-Naphthaldehyde. (2-Naphthyl)methanol + NAD+ <=> 2-Naphthaldehyde + NADH + H+ (R06927, EC 1.1.1.1). Catalysed by alcohol dehydrogenase: BBF96_12560.
